AGORA2 Anaerococcus jeddahensis DSM 100537: Tyrosine metabolism
Organism: Anaerococcus jeddahensis DSM 100537
3 reactions and 3 genes.

- S-Adenosyl-L-methionine + Nicotinamide adenine dinucleotide phosphate - reduced + L-tyrosine <-> 5-Deoxyadenosine + proton + Iminoglycine + L-methionine + Nicotinamide adenine dinucleotide phosphate + p-Cresol in the cytosol. 2-iminoacetate synthase, encoded by BN2087_RS01410.
- Nicotinamide adenine dinucleotide + Prephenate -> 3-(4-hydroxyphenyl)pyruvate + Carbon dioxide + Nicotinamide adenine dinucleotide - reduced in the cytosol. prephenate dehydrogenase (EC 1.3.1.12), encoded by BN2087_RS04450.
- 2-Oxoglutarate + L-tyrosine <-> 3-(4-hydroxyphenyl)pyruvate + L-glutamate in the cytosol. Tyrosine Transaminase (EC 2.6.1.1, 2.6.1.5, 2.6.1.57, 2.6.1.9), encoded by BN2087_RS00380 or BN2087_RS00380 or BN2087_RS00380.

Genes: BN2087_RS01410, BN2087_RS04450, BN2087_RS00380